EMBL GEMs Buchnera aphidicola Cinara pseudotaxifoliae BCipseudotaxifoliae: Exchange and demand reactions
Organism: Buchnera aphidicola Cinara pseudotaxifoliae BCipseudotaxifoliae
66 reactions.

Boundary reactions, extracellular space, both ways: D-Glucose; H2O; H+; Bicarbonate; L-Leucine; 4-Hydroxy-L-threonine; Chloride; Acetaldehyde; Riboflavin; Adenosine; Ammonium; D-Alanine; L-Serine; Cys-Gly; L-Lysine; Ornithine; L-Aspartate; L-Phenylalanine; Potassium; L-Proline; Beta-Alanine; Benzoate; Calcium; Citrate; L-Citrulline; Magnesium; Mn2+; Co2+; Zinc; CMP; CO2; Coenzyme A; Cu2+; O2; L-Cystathionine; Dimethyl sulfide; Dimethyl sulfoxide; DTMP; Fe2+; Folate; Fumarate; Galactitol; Reduced glutathione; Glycerol 3-phosphate; Glycerol 2-phosphate; GMP; Hydrogen sulfide; L-Histidine; Myo-Inositol; Undecaprenyl-diphospho-N-acetylmuramoyl-(N-acetylglucosamine)-L-ala-D-glu-meso-2,6-diaminopimeloyl-D-ala-D-ala; NMN; Nitrite; UMP; Nitrate; Phthiocerol dimycocerosate A (Mtb); (R)-Pantothenate; O-Phospho-L-serine; Pyridoxamine; Sulfate; L-Tyrosine; Sulfur; Tetrathionate; Thiamin; Thymine.

Boundary reactions, cytosol, leaves the system: 5'-deoxyribose; Lipoate (protein bound).